NAD(+) biosynthesis in Paraburkholderia silviterrae

Class: Cofactor biosynthesis. Proteins placed by automatic annotation (unreviewed entries).

Sub-pathway: iminoaspartate from L-aspartate (dehydrogenase route)
Step 1 of 1: aspartate dehydrogenase (EC 1.4.1.21). Genes: nadX (EYW47_35100, A0A4R5M012)
  L-aspartate + NADP(+) + H2O = oxaloacetate + NH4(+) + NADPH + H(+) [RHEA:11784]
  L-aspartate + NAD(+) + H2O = oxaloacetate + NH4(+) + NADH + H(+) [RHEA:11788]

Sub-pathway: iminoaspartate from L-aspartate (oxidase route)
Step 1 of 1: L-aspartate oxidase (EC 1.4.3.16). Genes: nadB (EYW47_08775, A0A4R5MCF1)
  L-aspartate + O2 = iminosuccinate + H2O2 [RHEA:25876]

Sub-pathway: nicotinate D-ribonucleotide from nicotinate
Step 1 of 1: nicotinate phosphoribosyltransferase (EC 6.3.4.21). Genes: pncB (EYW47_10000, A0A4R5MD14)
  5-phospho-alpha-D-ribose 1-diphosphate + nicotinate + ATP + H2O = nicotinate beta-D-ribonucleotide + ADP + phosphate + diphosphate [RHEA:36163]

Sub-pathway: quinolinate from L-kynurenine
Step 2 of 3: kynureninase (EC 3.7.1.3). Genes: kynU (EYW47_31535, A0A4R5M1Q6)
  L-kynurenine + H2O = anthranilate + L-alanine + H(+) [RHEA:16813]
  3-hydroxy-L-kynurenine + H2O = 3-hydroxyanthranilate + L-alanine + H(+) [RHEA:25143]

Sub-pathway: quinolinate from iminoaspartate
Step 1 of 1: quinolinate synthase (EC 2.5.1.72). Genes: nadA (EYW47_08765, A0A4R5MDD7)
  iminosuccinate + dihydroxyacetone phosphate = quinolinate + phosphate + 2 H2O + H(+) [RHEA:25888]

Sub-pathway: nicotinate D-ribonucleotide from quinolinate
Step 1 of 1: nicotinate-nucleotide diphosphorylase (carboxylating) (EC 2.4.2.19). Genes: EYW47_08770 (A0A4R5MD32)
  nicotinate beta-D-ribonucleotide + CO2 + diphosphate = quinolinate + 5-phospho-alpha-D-ribose 1-diphosphate + 2 H(+) [RHEA:12733]

Sub-pathway: deamido-NAD(+) from nicotinate D-ribonucleotide
Step 1 of 1: nicotinate-nucleotide adenylyltransferase (EC 2.7.7.18). Genes: nadD (EYW47_35380, A0A4R5LZP0)
  nicotinate beta-D-ribonucleotide + ATP + H(+) = deamido-NAD(+) + diphosphate [RHEA:22860]

Sub-pathway: NAD(+) from deamido-NAD(+) (L-Gln route)
Step 1 of 1: NAD(+) synthase (glutamine-hydrolyzing) (EC 6.3.5.1). Genes: nadE (EYW47_24740, A0A4R5M602)
  deamido-NAD(+) + L-glutamine + ATP + H2O = L-glutamate + AMP + diphosphate + NAD(+) + H(+) [RHEA:24384]

Sub-pathway: NAD(+) from deamido-NAD(+) (ammonia route)
Step 1 of 1: NAD(+) synthase (EC 6.3.1.5). Genes: nadE (EYW47_38825, A0A4R5LYJ2)
  deamido-NAD(+) + NH4(+) + ATP = AMP + diphosphate + NAD(+) + H(+) [RHEA:21188]
